Ubiquinone biosynthesis in Fusarium tricinctum

Class: Cofactor biosynthesis. Proteins placed by automatic annotation (unreviewed entries).

Member: 2-methoxy-6-polyprenyl-1,4-benzoquinol methylase (EC 2.1.1.201). Genes: COQ5 (BKA59DRAFT_424490, A0A8K0RRM7)
  a 2-methoxy-6-(all-trans-polyprenyl)benzene-1,4-diol + S-adenosyl-L-methionine = a 5-methoxy-2-methyl-3-(all-trans-polyprenyl)benzene-1,4-diol + S-adenosyl-L-homocysteine + H(+) [RHEA:28286]
Member: 3-demethylubiquinol 3-O-methyltransferase (EC 2.1.1.64); polyprenyldihydroxybenzoate methyltransferase (EC 2.1.1.114). Genes: COQ3 (BKA59DRAFT_290435, A0A8K0RNG3)
  a 3-demethylubiquinol + S-adenosyl-L-methionine = a ubiquinol + S-adenosyl-L-homocysteine + H(+) [RHEA:44380]
  a 3-demethylubiquinone + S-adenosyl-L-methionine = a ubiquinone + S-adenosyl-L-homocysteine [RHEA:81215]
  a 3,4-dihydroxy-5-(all-trans-polyprenyl)benzoate + S-adenosyl-L-methionine = a 4-hydroxy-3-methoxy-5-(all-trans-polyprenyl)benzoate + S-adenosyl-L-homocysteine + H(+) [RHEA:44452]
Member: 4-hydroxybenzoate polyprenyltransferase (EC 2.5.1.39). Genes: BKA59DRAFT_55307 (A0A8K0SB16)
  an all-trans-polyprenyl diphosphate + 4-hydroxybenzoate = a 4-hydroxy-3-(all-trans-polyprenyl)benzoate + diphosphate [RHEA:44504]
Member: 3-demethoxyubiquinol 3-hydroxylase (EC 1.14.99.60). Genes: COQ7 (BKA59DRAFT_505343, A0A8K0S8U8), COQ7 (BKA59DRAFT_534694, A0A8K0W658)
  a 5-methoxy-2-methyl-3-(all-trans-polyprenyl)benzene-1,4-diol + AH2 + O2 = a 3-demethylubiquinol + A + H2O [RHEA:50908]
Member: 4-hydroxy-3-methoxy-5-polyprenylbenzoate decarboxylase (EC 4.1.1.130). Genes: COQ4 (BKA59DRAFT_486635, A0A8K0RPR0)
  a 4-hydroxy-3-methoxy-5-(all-trans-polyprenyl)benzoate + H(+) = a 2-methoxy-6-(all-trans-polyprenyl)phenol + CO2 [RHEA:81179]
Member: 2-methoxy-6-polyprenylphenol 4-hydroxylase (EC 1.14.15.46); 4-hydroxy-3-polyprenylbenzoate 5-hydroxylase (EC 1.14.15.45). Genes: COQ6 (BKA59DRAFT_490744, A0A8K0S0T4)
  a 2-methoxy-6-(all-trans-polyprenyl)phenol + 2 reduced [2Fe-2S]-[ferredoxin] + O2 + 2 H(+) = a 2-methoxy-6-(all-trans-polyprenyl)benzene-1,4-diol + 2 oxidized [2Fe-2S]-[ferredoxin] + H2O [RHEA:81183]
  a 4-hydroxy-3-(all-trans-polyprenyl)benzoate + 2 reduced [2Fe-2S]-[ferredoxin] + O2 + 2 H(+) = a 3,4-dihydroxy-5-(all-trans-polyprenyl)benzoate + 2 oxidized [2Fe-2S]-[ferredoxin] + H2O [RHEA:81195]
Other members. Genes: BKA59DRAFT_476672 (A0A8K0RYJ1)
